Organism: Candidatus Micrarchaeota archaeon, genome GCA_021654395.1 (Other_Archaea); 3 of 9 orthologous groups of one pathway present.

- SecY, Preprotein translocase subunit SecY (COG0201): ARM1_0462 (BCS91005.1, 491 aa)
- Srp, Signal recognition particle GTPase Srp/Ffh (COG0541): ARM1_0264 (BCS90807.1, 429 aa)
- FtsY, Signal recognition particle GTPase FtsY (COG0552): ARM1_0032 (BCS90575.1, 327 aa)
Not found in this genome: SecA (COG0653), SecB (COG1952), SecE (COG0690), SecG (COG1314), YidC (COG0706), Oxa1 (COG1422)

Pathway or system: Sec pathway.
